Pathway: Peptidoglycan biosynthesis - Halioxenophilus aromaticivorans
KEGG pathway haro00550
Organism: Halioxenophilus aromaticivorans (Prokaryotes > Bacteria > other Gammaproteobacteria > Halioxenophilus)
Projected from a reference pathway through KEGG orthologs, so not all of it need apply to this organism.
Only part of this genome's gene assignments is listed here.
Class: Metabolism > Glycan biosynthesis and metabolism

## Reactions
- UDP-N-acetyl-alpha-D-glucosamine => UDP-N-acetyl-3-(1-carboxyvinyl)-D-glucosamine. Phosphoenolpyruvate + UDP-N-acetyl-alpha-D-glucosamine <=> UDP-N-acetyl-3-(1-carboxyvinyl)-D-glucosamine + Orthophosphate (R00660, EC 2.5.1.7). Catalysed by UDP-N-acetylglucosamine 1-carboxyvinyltransferase: murA (R50071_35670).
- UDP-N-acetyl-3-(1-carboxyvinyl)-D-glucosamine => UDP-N-acetylmuramate. UDP-N-acetylmuramate + NAD+ <=> UDP-N-acetyl-3-(1-carboxyvinyl)-D-glucosamine + NADH + H+ (R03191, EC 1.3.1.98). Catalysed by UDP-N-acetylmuramate dehydrogenase: murB (R50071_26530).
- UDP-N-acetylmuramate => UDP-N-acetylmuramoyl-L-alanine. ATP + UDP-N-acetylmuramate + L-Alanine <=> ADP + Orthophosphate + UDP-N-acetylmuramoyl-L-alanine (R03193, EC 6.3.2.8). Catalysed by UDP-N-acetylmuramate--alanine ligase: murC (R50071_14340).
- UDP-N-acetylmuramoyl-L-alanine => UDP-N-acetylmuramoyl-L-alanyl-D-glutamate. ATP + UDP-N-acetylmuramoyl-L-alanine + D-Glutamate <=> ADP + Orthophosphate + UDP-N-acetylmuramoyl-L-alanyl-D-glutamate (R02783, EC 6.3.2.9). Catalysed by UDP-N-acetylmuramoylalanine--D-glutamate ligase: murD (R50071_14310).
- UDP-N-acetylmuramoyl-L-alanyl-gamma-D-glutamyl-L-lysine + D-Alanyl-D-alanine => UDPMurNAc(oyl-L-Ala-D-gamma-Glu-L-Lys-D-Ala-D-Ala). ATP + UDP-N-acetylmuramoyl-L-alanyl-gamma-D-glutamyl-L-lysine + D-Alanyl-D-alanine <=> ADP + Orthophosphate + UDPMurNAc(oyl-L-Ala-D-gamma-Glu-L-Lys-D-Ala-D-Ala) (R04573, EC 6.3.2.10). Catalysed by UDP-N-acetylmuramoyl-tripeptide--D-alanyl-D-alanine ligase: R50071_14290.
- UDPMurNAc(oyl-L-Ala-D-gamma-Glu-L-Lys-D-Ala-D-Ala) + di-trans,poly-cis-Undecaprenyl phosphate => MurAc(oyl-L-Ala-D-gamma-Glu-L-Lys-D-Ala-D-Ala)-diphospho-undecaprenol. UDPMurNAc(oyl-L-Ala-D-gamma-Glu-L-Lys-D-Ala-D-Ala) + di-trans,poly-cis-Undecaprenyl phosphate <=> UMP + MurAc(oyl-L-Ala-D-gamma-Glu-L-Lys-D-Ala-D-Ala)-diphospho-undecaprenol (R05629, EC 2.7.8.13). Catalysed by phospho-N-acetylmuramoyl-pentapeptide-transferase: mraY (R50071_14300).
- MurAc(oyl-L-Ala-D-gamma-Glu-L-Lys-D-Ala-D-Ala)-diphospho-undecaprenol => Undecaprenyl-diphospho-N-acetylmuramoyl-(N-acetylglucosamine)-L-alanyl-gamma-D-glutamyl-L-lysyl-D-alanyl-D-alanine. MurAc(oyl-L-Ala-D-gamma-Glu-L-Lys-D-Ala-D-Ala)-diphospho-undecaprenol + UDP-N-acetyl-alpha-D-glucosamine <=> Undecaprenyl-diphospho-N-acetylmuramoyl-(N-acetylglucosamine)-L-alanyl-gamma-D-glutamyl-L-lysyl-D-alanyl-D-alanine + UDP (R05662, EC 2.4.1.227). Catalysed by UDP-N-acetylglucosamine--N-acetylmuramyl-(pentapeptide) pyrophosphoryl-undecaprenol N-acetylglucosamine transferase: murG (R50071_14330).
- UDP-N-acetylmuramoyl-L-alanyl-D-glutamate => UDP-N-acetylmuramoyl-L-alanyl-gamma-D-glutamyl-meso-2,6-diaminopimelate. ATP + UDP-N-acetylmuramoyl-L-alanyl-D-glutamate + meso-2,6-Diaminoheptanedioate <=> ADP + Orthophosphate + UDP-N-acetylmuramoyl-L-alanyl-gamma-D-glutamyl-meso-2,6-diaminopimelate (R02788, EC 6.3.2.13). Catalysed by UDP-N-acetylmuramoyl-L-alanyl-D-glutamate--2,6-diaminopimelate ligase: murE (R50071_14280).
- UDP-N-acetylmuramoyl-L-alanyl-gamma-D-glutamyl-meso-2,6-diaminopimelate + D-Alanyl-D-alanine => UDP-N-acetylmuramoyl-L-alanyl-D-glutamyl-6-carboxy-L-lysyl-D-alanyl-D-alanine. ATP + UDP-N-acetylmuramoyl-L-alanyl-gamma-D-glutamyl-meso-2,6-diaminopimelate + D-Alanyl-D-alanine <=> ADP + Orthophosphate + UDP-N-acetylmuramoyl-L-alanyl-D-glutamyl-6-carboxy-L-lysyl-D-alanyl-D-alanine (R04617, EC 6.3.2.10). Catalysed by UDP-N-acetylmuramoyl-tripeptide--D-alanyl-D-alanine ligase: R50071_14290.
- UDP-N-acetylmuramoyl-L-alanyl-D-glutamyl-6-carboxy-L-lysyl-D-alanyl-D-alanine + di-trans,poly-cis-Undecaprenyl phosphate => Undecaprenyl-diphospho-N-acetylmuramoyl-L-alanyl-D-glutamyl-meso-2,6-diaminopimeloyl-D-alanyl-D-alanine. UDP-N-acetylmuramoyl-L-alanyl-D-glutamyl-6-carboxy-L-lysyl-D-alanyl-D-alanine + di-trans,poly-cis-Undecaprenyl phosphate <=> UMP + Undecaprenyl-diphospho-N-acetylmuramoyl-L-alanyl-D-glutamyl-meso-2,6-diaminopimeloyl-D-alanyl-D-alanine (R05630, EC 2.7.8.13). Catalysed by phospho-N-acetylmuramoyl-pentapeptide-transferase: mraY.
- Undecaprenyl-diphospho-N-acetylmuramoyl-L-alanyl-D-glutamyl-meso-2,6-diaminopimeloyl-D-alanyl-D-alanine => Undecaprenyl-diphospho-N-acetylmuramoyl-(N-acetylglucosamine)-L-alanyl-D-glutamyl-meso-2,6-diaminopimeloyl-D-alanyl-D-alanine. Undecaprenyl-diphospho-N-acetylmuramoyl-L-alanyl-D-glutamyl-meso-2,6-diaminopimeloyl-D-alanyl-D-alanine + UDP-N-acetyl-alpha-D-glucosamine <=> Undecaprenyl-diphospho-N-acetylmuramoyl-(N-acetylglucosamine)-L-alanyl-D-glutamyl-meso-2,6-diaminopimeloyl-D-alanyl-D-alanine + UDP (R05032, EC 2.4.1.227). Catalysed by UDP-N-acetylglucosamine--N-acetylmuramyl-(pentapeptide) pyrophosphoryl-undecaprenol N-acetylglucosamine transferase: murG.
- UDP-N-acetyl-3-(1-carboxyvinyl)-D-glucosamine => UDP-N-acetylmuramate. UDP-N-acetylmuramate + NADP+ <=> UDP-N-acetyl-3-(1-carboxyvinyl)-D-glucosamine + NADPH + H+ (R03192, EC 1.3.1.98). Catalysed by UDP-N-acetylmuramate dehydrogenase: murB.
- D-Alanine <=> D-Alanyl-D-alanine. ATP + 2 D-Alanine <=> ADP + Orthophosphate + D-Alanyl-D-alanine (R01150, EC 6.3.2.4). Catalysed by D-alanine-D-alanine ligase: R50071_14350.
- trans,trans-Farnesyl diphosphate => di-trans,poly-cis-Undecaprenyl diphosphate. trans,trans-Farnesyl diphosphate + 8 Isopentenyl diphosphate <=> di-trans,poly-cis-Undecaprenyl diphosphate + 8 Diphosphate (R06447, EC 2.5.1.31). Catalysed by undecaprenyl diphosphate synthase: uppS (R50071_13820).
- di-trans,poly-cis-Undecaprenyl diphosphate => di-trans,poly-cis-Undecaprenyl phosphate. di-trans,poly-cis-Undecaprenyl diphosphate + H2O <=> di-trans,poly-cis-Undecaprenyl phosphate + Orthophosphate (R05627, EC 3.6.1.27). Catalysed by undecaprenyl-diphosphatase: R50071_28110; undecaprenyl-diphosphatase: R50071_23710.

## Other genes on the map
- ftsI (R50071_14270): cell division protein FtsI (penicillin-binding protein 3) [K03587; EC 3.4.16.4]
- ftsW (R50071_14320): (GenBank) putative lipid II flippase FtsW [K03588; EC 2.4.99.28]
- mrcB (R50071_09340): penicillin-binding protein 1B [K05365; EC 2.4.99.28, 3.4.16.4]
- mrdA (R50071_06470): penicillin-binding protein 2 [K05515; EC 3.4.16.4]
- rodA (R50071_06480): peptidoglycan glycosyltransferase [K05837; EC 2.4.99.28]
